Ribosome 30S subunit in Massilia antarctica P8398

Genome GCF_015689335.1 (Betaproteobacteria); 20 of 21 orthologous groups present.

- RpsA, Ribosomal protein S1 (COG0539): IV454_RS16545 (WP_267692439.1, 570 aa)
- RpsB, Ribosomal protein S2 (COG0052): IV454_RS26815 (WP_054262917.1, 249 aa)
- RpsC, Ribosomal protein S3 (COG0092): IV454_RS10330 (WP_054265826.1, 282 aa)
- RpsD, Ribosomal protein S4 or related protein (COG0522): IV454_RS10425 (WP_054265841.1, 207 aa)
- RpsE, Ribosomal protein S5 (COG0098): IV454_RS10385 (WP_054265836.1, 172 aa)
- RpsF, Ribosomal protein S6 (COG0360): IV454_RS31970 (WP_054263949.1, 134 aa)
- RpsG, Ribosomal protein S7 (COG0049): IV454_RS10205 (WP_054265804.1, 156 aa)
- RpsH, Ribosomal protein S8 (COG0096): IV454_RS10370 (WP_054265833.1, 131 aa)
- RpsI, Ribosomal protein S9 (COG0103): IV454_RS13150 (WP_054266290.1, 130 aa)
- RpsJ, Ribosomal protein S10 (COG0051): IV454_RS10220 (WP_005663509.1, 105 aa)
- RpsK, Ribosomal protein S11 (COG0100): IV454_RS10420 (WP_008444339.1, 134 aa)
- RpsL, Ribosomal protein S12 (COG0048): IV454_RS10200 (WP_025603541.1, 127 aa)
- RpsM, Ribosomal protein S13 (COG0099): IV454_RS10415 (WP_054265840.1, 121 aa)
- RpsN, Ribosomal protein S14 (COG0199): IV454_RS10365 (WP_054265832.1, 101 aa)
- RpsO, Ribosomal protein S15P/S13E (COG0184): IV454_RS30870 (WP_054263682.1, 89 aa)
- RpsP, Ribosomal protein S16 (COG0228): IV454_RS15845 (WP_082692444.1, 87 aa)
- RpsQ, Ribosomal protein S17 (COG0186): IV454_RS10345 (WP_054265829.1, 90 aa)
- RpsR, Ribosomal protein S18 (COG0238): IV454_RS31960 (WP_008450941.1, 96 aa)
- RpsS, Ribosomal protein S19 (COG0185): IV454_RS10320 (WP_054265824.1, 91 aa)
- RpsT, Ribosomal protein S20 (COG0268): IV454_RS17115 (WP_054267030.1, 87 aa)
Not found in this genome: RpsU (COG0828)
